Phosphotransferase system (PTS) - Exiguobacterium acetylicum
KEGG pathway eace02060
Organism: Exiguobacterium acetylicum (Prokaryotes > Bacteria > Bacilli > Exiguobacterium)
Projected from a reference pathway through KEGG orthologs, so not all of it need apply to this organism.
Class: Environmental Information Processing > Membrane transport

The phosphoenolpyruvate (PEP)-dependent phosphotransferase system (PTS) is a major mechanism used by bacteria for uptake of carbohydrates, particularly hexoses, hexitols, and disaccharides, where the source of energy is from PEP. The PTS consists of two general components, enzyme I (EI) and histidine phosphocarrier protein (HPr), and of membrane-bound sugar specific permeases (enzymes II). Each enzyme II (EII) complex consists of one or two hydrophobic integral membrane domains (domains C and D) and two hydrophilic domains (domains A and B). EII complexes may exist as distinct proteins or as a single multidomain protein. The PTS catalyzes the uptake of carbohydrates and their conversion into their respective phosphoesters during transport. There are four successive phosphoryl transfers in the PTS. Initial autophosphorylation of EI, using PEP as a substrate, is followed by transfer of the phosphoryl group from EI to HPr. EIIA catalyzes the self-phosphoryl transfer from HPr after which the phosphoryl group is transferred to histidine or cysteine residues of EIIB. The sugar is transported through the membrane-bound EIIC and is phosphorylated by the appropriate sugar-specific EIIB.

## Interactions and regulation (reference wiring, genes placed by orthology)
* ptsP activates KKI46_11935 [ptsH] by phosphorylation.
* KKI46_11935 [ptsH] activates KKI46_13630 [crr], nagE, KKI46_06790 [scrA]/KKI46_15755 [scrA], KKI46_09165 [bglF]/KKI46_09330 [bglF], the complex of treP + KKI46_13630 [crr], KKI46_14810 [lacF], the complex of celB + KKI46_14805 [celA]/KKI46_16950 [celA] + KKI46_16955 [celC], KKI46_09720 [cmtB]/KKI46_09725 [mtlA] and ptsG by phosphorylation.
* KKI46_13630 [crr] is linked to D-Glucose 6-phosphate (relation type not given).
* ptsG is linked to D-Glucose 6-phosphate (relation type not given).
* nagE is linked to N-Acetyl-D-glucosamine 6-phosphate (relation type not given).
* KKI46_13630 [crr] is linked to Maltose 6'-phosphate/D-Glucose 6-phosphate (relation type not given).
* KKI46_09165 [bglF]/KKI46_09330 [bglF] is linked to Arbutin 6-phosphate/Salicin 6-phosphate (relation type not given).
* KKI46_06790 [scrA]/KKI46_15755 [scrA] is linked to Sucrose 6-phosphate (relation type not given).
* KKI46_13630 [crr] is linked to Arbutin 6-phosphate/Salicin 6-phosphate/6-Phospho-beta-D-glucosyl-(1,4)-D-glucose (relation type not given).
* KKI46_13630 [crr] is linked to N-Acetylmuramic acid 6-phosphate (relation type not given).
* The complex of treP + KKI46_13630 [crr] is linked to alpha,alpha'-Trehalose 6-phosphate (relation type not given).
* KKI46_09720 [cmtB]/KKI46_09725 [mtlA] is linked to D-Mannitol 1-phosphate (relation type not given).
* KKI46_14810 [lacF] is linked to Lactose 6'-phosphate (relation type not given).
* The complex of celB + KKI46_14805 [celA]/KKI46_16950 [celA] + KKI46_16955 [celC] is linked to N,N'-Diacetylchitobiose 6'-phosphate/6-Phospho-beta-D-glucosyl-(1,4)-D-glucose (relation type not given).
* KKI46_11935 [ptsH] activates KKI46_05685 [fruA] by phosphorylation.
* D-Glucose is linked to KKI46_13630 [crr] (relation type not given).
* pfkB is linked to beta-D-Fructose 1,6-bisphosphate (relation type not given).
* N-Acetyl-D-glucosamine is linked to nagE (relation type not given).
* Maltose/D-Glucose is linked to KKI46_13630 [crr] (relation type not given).
* D-Glucose/D-Glucoside is linked to ptsG (relation type not given).
* Sucrose is linked to KKI46_06790 [scrA]/KKI46_15755 [scrA] (relation type not given).
* Arbutin/Salicin is linked to KKI46_09165 [bglF]/KKI46_09330 [bglF] (relation type not given).
* Arbutin/Salicin/Cellobiose is linked to KKI46_13630 [crr] (relation type not given).
* alpha,alpha-Trehalose is linked to the complex of treP + KKI46_13630 [crr] (relation type not given).
* N-Acetylmuramate is linked to KKI46_13630 [crr] (relation type not given).
* Lactose is linked to KKI46_14810 [lacF] (relation type not given).
* Mannitol is linked to KKI46_09720 [cmtB]/KKI46_09725 [mtlA] (relation type not given).
* Cellobiose/Chitobiose is linked to the complex of celB + KKI46_14805 [celA]/KKI46_16950 [celA] + KKI46_16955 [celC] (relation type not given).

## Genes
* ptsP (KKI46_12660): phosphoenolpyruvate--protein phosphotransferase [K08483; EC 2.7.3.9]
* KKI46_11935: phosphocarrier protein HPr [K02784]
* ptsG (KKI46_12670): glucose-specific PTS transporter subunit IIBC [K20118; EC 2.7.1.199]
* ptsG (KKI46_12675): glucose-specific PTS transporter subunit IIBC [K20118; EC 2.7.1.199]
* KKI46_13630: PTS glucose transporter subunit IIA [K02777; EC 2.7.1.-]
* nagE (KKI46_02860): N-acetylglucosamine-specific PTS transporter subunit IIBC [K02804; EC 2.7.1.193]
* KKI46_15745: PTS transporter subunit IIBC [K20108; EC 2.7.1.208]
* KKI46_06790: PTS transporter subunit EIIC [K02810; EC 2.7.1.211]
* KKI46_15755: sucrose-specific PTS transporter subunit IIBC [K02810; EC 2.7.1.211]
* KKI46_09165: beta-glucoside-specific PTS transporter subunit IIABC [K02757; EC 2.7.1.-]
* KKI46_09330: beta-glucoside-specific PTS transporter subunit IIABC [K02757; EC 2.7.1.-]
* treP (KKI46_14665): PTS system trehalose-specific EIIBC component [K02819; EC 2.7.1.201]
* KKI46_09720: PTS sugar transporter subunit IIA [K02798; EC 2.7.1.197]
* KKI46_09725: PTS mannitol transporter subunit IICBA [K02800; EC 2.7.1.197]
* KKI46_14810: PTS lactose/cellobiose transporter subunit IIA [K02786; EC 2.7.1.207]
* KKI46_16955: PTS lactose/cellobiose transporter subunit IIA [K02759; EC 2.7.1.196, 2.7.1.205]
* KKI46_14805: PTS sugar transporter subunit IIB [K02760; EC 2.7.1.196, 2.7.1.205]
* KKI46_16950: PTS sugar transporter subunit IIB [K02760; EC 2.7.1.196, 2.7.1.205]
* celB (KKI46_16960): PTS cellobiose transporter subunit IIC [K02761]
* KKI46_05685: fructose-specific PTS transporter subunit EIIC [K02770; EC 2.7.1.202]
* pfkB (KKI46_05680): 1-phosphofructokinase [K00882; EC 2.7.1.56]
